Organism: Mus musculus (translated from human by orthology)
Evidence: text mining, prediction, high-throughput screens or automatic expansion of pathway diagrams; not curated as such by hand

Text-mined or predicted regulation:
1. Bmal1 (Basic helix-loop-helix ARNT-like protein 1) induces transcription of [this gene product] [ExTRI; PMID 17928134]
2. Ncoa1 (Nuclear receptor coactivator 1) induces transcription of [this gene product] [ExTRI; PMID 19812390]
3. Transcription factors without a cited paper, each regulates transcription of [this gene product]: Cebpa, E2f4, Foxa1, Stat1, Tal1, Tfap2c, Tp53 [PAZAR, DoRothEA confidence D]; Mbd2 [HOCOMOCO, ReMap, DoRothEA confidence C]; Meis1, Pax8, Pcgf2, Terf1, Tp73 [ReMap, DoRothEA confidence D]; Runx1 [PAZAR, ReMap, DoRothEA confidence B]

Target: Adrb1
Identifier: P34971
Protein name: Beta-1 adrenergic receptor